Glycerophospholipid metabolism in Corynebacterium callunae DSM 20147

Class: Membrane lipid metabolism. Proteins placed by automatic annotation (unreviewed entries).

Member: glycerol-3-phosphate dehydrogenase [NAD(P)(+)] (EC 1.1.1.94); glycerol-3-phosphate dehydrogenase (NAD(+)) (EC 1.1.1.8). Genes: gpsA (H924_06105, M1UEX3)
  sn-glycerol 3-phosphate + NAD(+) = dihydroxyacetone phosphate + NADH + H(+) [RHEA:11092]
  sn-glycerol 3-phosphate + NADP(+) = dihydroxyacetone phosphate + NADPH + H(+) [RHEA:11096]
